Biosynthesis of various plant secondary metabolites - Amycolatopsis bartoniae
KEGG pathway abar00999
Organism: Amycolatopsis bartoniae (Prokaryotes > Bacteria > Actinomycetota > Amycolatopsis)
Derived from the reference map by orthology, which does not show that the pathway is active here.
Class: Metabolism > Biosynthesis of other secondary metabolites

## Reactions
- L-Methionine => S-Adenosyl-L-methionine. Orthophosphate + Diphosphate + S-Adenosyl-L-methionine <=> ATP + L-Methionine + H2O (R00177, EC 2.5.1.6). Catalysed by S-adenosylmethionine synthetase: metK (AMYBAR_003288), metK (AMYBAR_004276), metK (AMYBAR_004934).
- cis-beta-D-Glucosyl-2-hydroxycinnamate => cis-2-Hydroxycinnamate. cis-beta-D-Glucosyl-2-hydroxycinnamate + H2O <=> cis-2-Hydroxycinnamate + D-Glucose (R04998, EC 3.2.1.21). Catalysed by beta-glucosidase: AMYBAR_000339, AMYBAR_000540, AMYBAR_003158, AMYBAR_003568, AMYBAR_005116; beta-glucosidase: AMYBAR_000064, AMYBAR_000266, AMYBAR_001708, AMYBAR_003084, AMYBAR_004640.
